# RNA degradation - Musa acuminata (dessert banana)
KEGG pathway mus03018
Organism: Musa acuminata (dessert banana) (Eukaryotes > Plants > Monocots > Banana family)
Derived from the reference map by orthology, which does not show that the pathway is active here.
Class: Genetic Information Processing > Folding, sorting and degradation

The correct processing, quality control and turnover of cellular RNA molecules are critical to many aspects in the expression of genetic information. In eukaryotes, two major pathways of mRNA decay exist and both pathways are initiated by poly(A) shortening of the mRNA. In the 5' to 3' pathway, this is followed by decapping which then permits the 5' to 3' exonucleolytic degradation of transcripts. In the 3' to 5' pathway, the exosome, a large multisubunit complex, plays a key role. The exosome exists in archaeal cells, too. In bacteria, endoribonuclease E, a key enzyme involved in RNA decay and processing, organizes a protein complex called degradosome. RNase E or R interacts with the phosphate-dependent exoribonuclease polynucleotide phosphorylase, DEAD-box helicases, and additional factors in the RNA-degrading complex.

Interactions and regulation (reference wiring, genes placed by orthology):
103973778 [PABPC] group (103973778 [PABPC], 103983199 [PABPC], 103986021 [PABPC], 103980540 [PABPC], 103996626 [PABPC], 103997585 [PABPC], 103981054 [PABPC], 103983273 [PABPC], 103990549 [PABPC]) activates 103997845 [CNOT7_8] group (103997845 [CNOT7_8], 103988602 [CNOT7_8], 103998680 [CNOT7_8], 103981193 [CNOT7_8], 103976926 [CNOT7_8], 103999385 [CNOT7_8], 103994892 [CNOT7_8], 103980567 [CNOT7_8], 103980569 [CNOT7_8], 103983925 [CNOT7_8], 103972417 [CNOT7_8], 103988504 [CNOT7_8], 103983323 [CNOT7_8], 103983325 [CNOT7_8], 103994822 [CNOT7_8], 103972717 [CNOT7_8], 103981716 [CNOT7_8]).

Genes:
103988893: exosome complex component CSL4 [K07573]
103969633: exosome complex component RRP4 homolog [K03679]
103986291: putative exosome complex component rrp40 [K03681]
103990836: exosome complex component RRP43 [K12586]
103976728: exosome complex component RRP41-like [K12587]
103982896: exosome complex component RRP42 [K12589]
103997005: exosome complex component RRP41 homolog [K11600]
103981826: exosome complex exonuclease RRP46 homolog [K12590]
103994738: exosome complex component RRP45A-like [K03678]
103989070: exosome complex component RRP45A-like isoform X1 [K03678]
103982729: exosome complex exonuclease RRP44 homolog A [K12585; EC 3.1.13.-]
103993079: protein RRP6-like 2 isoform X1 [K12591; EC 3.1.13.-]
103973877: nuclear nucleic acid-binding protein C1D [K12592]
104000906: uncharacterized protein LOC104000906 [K12593]
103997108: non-canonical poly(A) RNA polymerase PAPD5 isoform X1 [K03514; EC 2.7.7.19]
103976859: DExH-box ATP-dependent RNA helicase DExH10 [K12598; EC 5.6.2.6]
103975252: DExH-box ATP-dependent RNA helicase DExH9 isoform X1 [K12598; EC 5.6.2.6]
103996886: DExH-box ATP-dependent RNA helicase DExH11 [K12599; EC 5.6.2.6]
103973238: tetratricopeptide repeat protein SKI3 isoform X1 [K12600]
103969417: WD repeat-containing protein VIP3 [K12602]
103998928: carbon catabolite repressor protein 4 homolog 1 [K12603; EC 3.1.13.4]
103997600: carbon catabolite repressor protein 4 homolog 1-like [K12603; EC 3.1.13.4]
103989425: carbon catabolite repressor protein 4 homolog 1 [K12603; EC 3.1.13.4]
103981882: carbon catabolite repressor protein 4 homolog 1-like [K12603; EC 3.1.13.4]
103974515: carbon catabolite repressor protein 4 homolog 4 isoform X2 [K12603; EC 3.1.13.4]
103970388: CCR4-NOT transcription complex subunit 1 isoform X1 [K12604]
103996976: probable NOT transcription complex subunit VIP2 isoform X1 [K12605]
103989661: probable NOT transcription complex subunit VIP2 isoform X2 [K12605]
104000026: probable NOT transcription complex subunit VIP2 isoform X1 [K12605]
103983084: CCR4-NOT transcription complex subunit 3 isoform X1 [K12580]
103983779: general negative regulator of transcription subunit 3 isoform X2 [K12580]
103996814: uncharacterized protein LOC103996814 [K10643; EC 2.3.2.27]
103990140: uncharacterized protein LOC103990140 isoform X2 [K10643; EC 2.3.2.27]
103970709: uncharacterized protein LOC103970709 isoform X1 [K10643; EC 2.3.2.27]
104000119: uncharacterized protein LOC104000119 isoform X1 [K10643; EC 2.3.2.27]
103997845: probable CCR4-associated factor 1 homolog 7 [K12581]
103988602: probable CCR4-associated factor 1 homolog 11 [K12581]
103998680: probable CCR4-associated factor 1 homolog 7 [K12581]
103981193: probable CCR4-associated factor 1 homolog 7 [K12581]
103976926: probable CCR4-associated factor 1 homolog 7 [K12581]
103999385: probable CCR4-associated factor 1 homolog 11 [K12581]
103994892: probable CCR4-associated factor 1 homolog 11 [K12581]
103980567: probable CCR4-associated factor 1 homolog 7 [K12581]
103980569: probable CCR4-associated factor 1 homolog 7 [K12581]
103983925: probable CCR4-associated factor 1 homolog 7 [K12581]
103972417: probable CCR4-associated factor 1 homolog 7 [K12581]
103988504: probable CCR4-associated factor 1 homolog 11 [K12581]
103983323: putative CCR4-associated factor 1 homolog 8 [K12581]
103983325: putative CCR4-associated factor 1 homolog 8 [K12581]
103994822: probable CCR4-associated factor 1 homolog 6 [K12581]
103972717: probable CCR4-associated factor 1 homolog 11 [K12581]
103981716: probable CCR4-associated factor 1 homolog 7 isoform X2 [K12581]
103978013: cell differentiation protein RCD1 homolog isoform X1 [K12606]
104000393: cell differentiation protein RCD1 homolog [K12606]
103994372: cell differentiation protein RCD1 homolog [K12606]
103998206: cell differentiation protein RCD1 homolog isoform X1 [K12606]
104000417: CCR4-NOT transcription complex subunit 10 isoform X1 [K12607]
103989509: CCR4-NOT transcription complex subunit 10-like [K12607]
103992008: ABC transporter I family member 19 isoform X1 [K12608]
103977667: ABC transporter I family member 20 [K12608]
103980863: DExH-box ATP-dependent RNA helicase DExH3 [K14442; EC 5.6.2.6]
103994226: DExH-box ATP-dependent RNA helicase DExH1 isoform X1 [K14442; EC 5.6.2.6]
103979246: DExH-box ATP-dependent RNA helicase DExH3 [K14442; EC 5.6.2.6]
103983560: DExH-box ATP-dependent RNA helicase DExH6 [K14442; EC 5.6.2.6]
103996717: poly(A)-specific ribonuclease PARN-like [K01148; EC 3.1.13.4]
103977860: poly(A)-specific ribonuclease PARN [K01148; EC 3.1.13.4]
103974050: uncharacterized CRM domain-containing protein At3g25440, chloroplastic isoform X1 [K01148; EC 3.1.13.4]
103973778: polyadenylate-binding protein 2-like isoform X1 [K13126]
103983199: polyadenylate-binding protein 2 [K13126]
103986021: polyadenylate-binding protein 5-like [K13126]
103980540: polyadenylate-binding protein 7-like [K13126]
103996626: polyadenylate-binding protein 2-like [K13126]
103997585: polyadenylate-binding protein 4-like [K13126]
103981054: polyadenylate-binding protein 2 [K13126]
103983273: 30S ribosomal protein 2, chloroplastic [K13126]
103990549: polyadenylate-binding protein 2-like [K13126]
103973744: mRNA-decapping enzyme-like protein [K12611; EC 3.-.-.-]
103971831: mRNA-decapping enzyme-like protein isoform X2 [K12611; EC 3.-.-.-]
103999995: mRNA-decapping enzyme-like protein [K12611; EC 3.-.-.-]
103983660: mRNA-decapping enzyme-like protein [K12611; EC 3.-.-.-]
104000383: mRNA-decapping enzyme subunit 2 isoform X1 [K12613; EC 3.6.1.62]
103984492: DEAD-box ATP-dependent RNA helicase 6-like [K12614; EC 5.6.2.7]
103972027: DEAD-box ATP-dependent RNA helicase 8-like [K12614; EC 5.6.2.7]
103975859: DEAD-box ATP-dependent RNA helicase 8 [K12614; EC 5.6.2.7]
103990470: DEAD-box ATP-dependent RNA helicase 6 [K12614; EC 5.6.2.7]
103976958: enhancer of mRNA-decapping protein 4-like isoform X4 [K12616]
103983549: protein PAT1 homolog 1-like [K12617]
103999509: protein PAT1 homolog 1 [K12617]
103997314: protein PAT1 homolog 1 isoform X1 [K12617]
103989576: uncharacterized protein LOC103989576 [K12617]
103988549: protein PAT1 homolog 1-like isoform X1 [K12617]
103982225: protein PAT1 homolog 1 [K12617]
103993606: 5'-3' exoribonuclease 3 [K12619; EC 3.1.13.-]
103970779: sm-like protein LSM1B [K12620]
103977147: sm-like protein LSM1B [K12620]
103987570: sm-like protein LSM1B [K12620]
103968509: sm-like protein LSM1B isoform X1 [K12620]
103971419: sm-like protein LSM2 [K12621]
103993723: sm-like protein LSM2 [K12621]
103986366: sm-like protein LSM3B [K12622]
103979099: sm-like protein LSM3B [K12622]
103976141: probable U6 snRNA-associated Sm-like protein LSm4 [K12623]
103987176: probable U6 snRNA-associated Sm-like protein LSm4 [K12623]
103994183: sm-like protein LSM5 [K12624]
103994742: U6 snRNA-associated Sm-like protein LSm6 [K12625]
103987596: U6 snRNA-associated Sm-like protein LSm6 [K12625]
103999873: sm-like protein LSM7 [K12626]
103981351: sm-like protein LSM8 [K12627]
103987865: cytosolic enolase 3 [K01689; EC 4.2.1.11]
103997940: enolase 1, chloroplastic-like [K01689; EC 4.2.1.11]
103972142: enolase [K01689; EC 4.2.1.11]
103985804: enolase-like [K01689; EC 4.2.1.11]
103984001: enolase 1, chloroplastic [K01689; EC 4.2.1.11]
103978811: enolase-like [K01689; EC 4.2.1.11]
103992010: probable polyribonucleotide nucleotidyltransferase 1, chloroplastic [K00962; EC 2.7.7.8]
103968808: polyribonucleotide nucleotidyltransferase 2, mitochondrial [K00962; EC 2.7.7.8]
104000511: uncharacterized protein LOC104000511 [K03654; EC 5.6.2.4]
103975363: ATP-dependent 6-phosphofructokinase 6 isoform X1 [K00850; EC 2.7.1.11]
103991413: ATP-dependent 6-phosphofructokinase 5, chloroplastic [K00850; EC 2.7.1.11]
103980383: ATP-dependent 6-phosphofructokinase 6 isoform X2 [K00850; EC 2.7.1.11]
103991594: ATP-dependent 6-phosphofructokinase 3 [K00850; EC 2.7.1.11]
103980923: ATP-dependent 6-phosphofructokinase 6 [K00850; EC 2.7.1.11]
103998455: ATP-dependent 6-phosphofructokinase 2-like [K00850; EC 2.7.1.11]
103985498: ATP-dependent 6-phosphofructokinase 2-like [K00850; EC 2.7.1.11]
103991404: ATP-dependent 6-phosphofructokinase 5, chloroplastic [K00850; EC 2.7.1.11]
103987723: ATP-dependent 6-phosphofructokinase 5, chloroplastic-like isoform X1 [K00850; EC 2.7.1.11]
103974158: ATP-dependent 6-phosphofructokinase 6 [K00850; EC 2.7.1.11]
103977995: heat shock 70 kDa protein, mitochondrial-like [K04043]
103983230: heat shock 70 kDa protein, mitochondrial [K04043]
103989962: heat shock 70 kDa protein, mitochondrial-like [K04043]
103970534: ruBisCO large subunit-binding protein subunit beta, chloroplastic-like isoform X1 [K04077; EC 5.6.1.7]
103998748: ruBisCO large subunit-binding protein subunit beta, chloroplastic [K04077; EC 5.6.1.7]
103998314: ruBisCO large subunit-binding protein subunit beta, chloroplastic-like isoform X1 [K04077; EC 5.6.1.7]
103992700: chaperonin CPN60-like 2, mitochondrial [K04077; EC 5.6.1.7]
103978643: ruBisCO large subunit-binding protein subunit beta, chloroplastic-like [K04077; EC 5.6.1.7]
104000426: chaperonin CPN60-2, mitochondrial [K04077; EC 5.6.1.7]
103988783: chaperonin CPN60-2, mitochondrial [K04077; EC 5.6.1.7]
